Methylglyoxal Metabolism in Streptacidiphilus oryzae TH49
Subsystem of EMBL GEMs Streptacidiphilus oryzae TH49, a genome-scale metabolic model of Streptacidiphilus oryzae TH49. It holds 5 reactions and 11 genes.
The model file names no subsystems; reactions are grouped by the subsystem or pathway that their identifiers have in BiGG, VMH, KEGG or MetaCyc, so a group may be only a fragment of its pathway.

1. Methylglyoxal synthase (MGSA), EC 4.2.3.3
   Dihydroxyacetone phosphate -> Methylglyoxal + Phosphate  (cytosol)
   Genes: WP_063836958.1 (can also be spontaneous)

2. Aldose reductase (methylglyoxal) (ALR2), EC 1.1.1.-
   H+ + Methylglyoxal + NADPH -> Acetol + NADP+  (cytosol)
   Genes: WP_037577115.1 or WP_037581484.1 or WP_084703877.1 or WP_084704131.1

3. L-Lactaldehyde:NADP+ 1-oxidoreductase (LALDO3), EC 1.2.1.49
   H+ + Methylglyoxal + NADPH -> L-Lactaldehyde + NADP+  (cytosol)
   Genes: WP_037568495.1

4. Lactoylglutathione lyase (LGTHL), EC 4.4.1.5
   Reduced glutathione + Methylglyoxal -> (R)-S-Lactoylglutathione  (cytosol)
   Genes: WP_037571094.1

5. Hydroxyacylglutathione hydrolase (GLYOX), EC 3.1.2.6
   H2O + (R)-S-Lactoylglutathione -> Reduced glutathione + H+ + D-Lactate  (cytosol)
   Genes: WP_037568421.1 or WP_037570823.1 or WP_037571800.1 or WP_051939782.1